MapMan bin: Vesicle trafficking > post-Golgi trafficking > vesicle tethering > HOPS/CORVET tethering complexes > component VPS18
Species: Sequoiadendron giganteum
Database: MapMan bin assignment (PLAZA 5.0)
Identifier: 22.3.4.9.3
Parent bin: Vesicle trafficking > post-Golgi trafficking > vesicle tethering > HOPS/CORVET tethering complexes

Genes assigned to this bin (7):
SEGI_10945, SEGI_16142, SEGI_30776, SEGI_15765, SEGI_40242, SEGI_06467, SEGI_22414
